# Protein homeostasis > ubiquitin-proteasome system > 26S proteasome > 20S core particle > beta-type components

Organism: Glycine max
Source: MapMan bin assignment (PLAZA 5.0)

Protein homeostasis > ubiquitin-proteasome system > 26S proteasome > 20S core particle > beta-type components > component beta type-1 (2):
- LOC100305513 (uncharacterized LOC100305513)
- LOC100793551 (proteasome subunit beta type-6)

Protein homeostasis > ubiquitin-proteasome system > 26S proteasome > 20S core particle > beta-type components > component beta type-2 (2):
- LOC100819784 (proteasome subunit beta type-7-B)
- LOC100808133 (proteasome subunit beta type-7-B)

Protein homeostasis > ubiquitin-proteasome system > 26S proteasome > 20S core particle > beta-type components > component beta type-3 (4):
- LOC100306084 (putative proteasome beta subunit C1)
- Glyma.06G113600
- LOC100527027 (20S proteasome beta subunit C1)
- LOC100499664 (proteasome beta subunit C1)

Protein homeostasis > ubiquitin-proteasome system > 26S proteasome > 20S core particle > beta-type components > component beta type-4 (2):
- LOC100306158 (uncharacterized LOC100306158)
- LOC100499738 (proteasome subunit beta type-2)

Protein homeostasis > ubiquitin-proteasome system > 26S proteasome > 20S core particle > beta-type components > component beta type-5 (2):
LOC100779240, LOC100778498

Protein homeostasis > ubiquitin-proteasome system > 26S proteasome > 20S core particle > beta-type components > component beta type-6 (2):
LOC100306148, LOC100810291

Protein homeostasis > ubiquitin-proteasome system > 26S proteasome > 20S core particle > beta-type components > component beta type-7 (2):
LOC100499795 LOC100527174

Identifier: 19.2.5.1.2
Parent bin: Protein homeostasis > ubiquitin-proteasome system > 26S proteasome > 20S core particle
Child terms with annotated genes: Protein homeostasis > ubiquitin-proteasome system > 26S proteasome > 20S core particle > beta-type components > component beta type-1 (2); Protein homeostasis > ubiquitin-proteasome system > 26S proteasome > 20S core particle > beta-type components > component beta type-2 (2); Protein homeostasis > ubiquitin-proteasome system > 26S proteasome > 20S core particle > beta-type components > component beta type-3 (4); Protein homeostasis > ubiquitin-proteasome system > 26S proteasome > 20S core particle > beta-type components > component beta type-4 (2); Protein homeostasis > ubiquitin-proteasome system > 26S proteasome > 20S core particle > beta-type components > component beta type-5 (2); Protein homeostasis > ubiquitin-proteasome system > 26S proteasome > 20S core particle > beta-type components > component beta type-6 (2); Protein homeostasis > ubiquitin-proteasome system > 26S proteasome > 20S core particle > beta-type components > component beta type-7 (2)
